Organism: Lyngbya aestuarii BL J. Proteins placed by automatic annotation (unreviewed entries).

Sub-pathway: GDP-L-fucose from GDP-alpha-D-mannose
Step 2 of 2: GDP-L-fucose synthase (EC 1.1.1.271). Genes: fcl (M595_0882, U7QMT8)
  GDP-beta-L-fucose + NADP(+) = GDP-4-dehydro-alpha-D-rhamnose + NADPH + H(+) [RHEA:18885]

Pathway: GDP-L-fucose biosynthesis via de novo pathway (nucleotide-sugar biosynthesis) in Lyngbya aestuarii BL J.
